N(7)-methylguanine-tRNA biosynthesis in Bremerella alba

Class: tRNA modification. Proteins placed by automatic annotation (unreviewed entries).

Member: tRNA (guanine(46)-N(7))-methyltransferase (EC 2.1.1.33). Genes: trmB (HOV93_34970, A0A7V8V7H4)
  guanosine(46) in tRNA + S-adenosyl-L-methionine = N(7)-methylguanosine(46) in tRNA + S-adenosyl-L-homocysteine [RHEA:42708]
